Pathway: Ascorbate and aldarate metabolism - Ralstonia mannitolilytica
KEGG pathway rmn00053
Organism: Ralstonia mannitolilytica (Prokaryotes > Bacteria > Betaproteobacteria > Ralstonia)
The steps and any description are KEGG's general ones. This genome's genes are matched to them by orthology.
Only part of this genome's gene assignments is listed here.
Class: Metabolism > Carbohydrate metabolism

## Reactions
* UDP-glucose => UDP-glucuronate. UDP-glucose + H2O + 2 NAD+ <=> UDP-glucuronate + 2 NADH + 2 H+ (R00286, EC 1.1.1.22). Catalysed by UDPglucose 6-dehydrogenase: TK49_08830.
* L-Gulonate <=> L-Gulono-1,4-lactone. L-Gulono-1,4-lactone + H2O <=> L-Gulonate (R02933, EC 3.1.1.17). Catalysed by gluconolactonase: TK49_18950.
* D-Glucuronolactone <=> D-Glucarate. D-Glucuronolactone + NAD+ + 2 H2O <=> D-Glucarate + NADH + H+ (R02957, EC 1.2.1.3). Catalysed by aldehyde dehydrogenase (NAD+): TK49_11795, TK49_12880, TK49_15035.
* D-Glucarate <=> 5-Dehydro-4-deoxy-D-glucarate. D-Glucarate <=> 5-Dehydro-4-deoxy-D-glucarate + H2O (R02752, EC 4.2.1.40). Catalysed by glucarate dehydratase: TK49_09640.
* 2,5-Dioxopentanoate <=> 2-Oxoglutarate. 2,5-Dioxopentanoate + NADP+ + H2O <=> 2-Oxoglutarate + NADPH + H+ (R00264, EC 1.2.1.3). Catalysed by aldehyde dehydrogenase (NAD+): TK49_11795, TK49_12880, TK49_15035.
* D-Glucarate <=> 2-Dehydro-3-deoxy-D-glucarate. D-Glucarate <=> 2-Dehydro-3-deoxy-D-glucarate + H2O (R08056, EC 4.2.1.40). Catalysed by glucarate dehydratase: TK49_09640.
* 2-Dehydro-3-deoxy-L-arabinonate <=> 2,5-Dioxopentanoate. 2-Dehydro-3-deoxy-L-arabinonate <=> 2,5-Dioxopentanoate + H2O (R02278, EC 4.2.1.43). Catalysed by 2-keto-3-deoxy-L-arabinonate dehydratase: TK49_06590.
* D-Galactaro-1,5-lactone <=> D-Galactaro-1,4-lactone (R10846, EC 5.4.1.4). Catalysed by D-galactarolactone isomerase: TK49_18935.
* L-Arabinose <=> L-Arabinono-1,4-lactone. L-Arabinose + NAD+ <=> L-Arabinono-1,4-lactone + NADH + H+ (R01757, EC 1.1.1.376). Catalysed by L-arabinose 1-dehydrogenase: TK49_06585.
* L-Arabinono-1,4-lactone <=> L-Arabinonate. L-Arabinono-1,4-lactone + H2O <=> L-Arabinonate (R02526, EC 3.1.1.15). Catalysed by L-arabinonolactonase: TK49_06655.
* L-Arabinonate <=> 2-Dehydro-3-deoxy-L-arabinonate. L-Arabinonate <=> 2-Dehydro-3-deoxy-L-arabinonate + H2O (R02522, EC 4.2.1.25). Catalysed by L-arabonate dehydrase: TK49_06600.
* L-Arabinose <=> L-Arabinono-1,4-lactone. L-Arabinose + NADP+ <=> L-Arabinono-1,4-lactone + NADPH + H+ (R10787, EC 1.1.1.376). Catalysed by L-arabinose 1-dehydrogenase: TK49_06585.
